Organism: Actinidia chinensis
Source: MapMan bin assignment (PLAZA 5.0)

Genes assigned to this bin (1):
- Actinidia40389

MapMan bin: Cytoskeleton organisation > microfilament network > actin polymerisation > Arp2/3 actin polymerization initiation complex > component ArpC5
Identifier: 20.2.2.1.7
Parent bin: Cytoskeleton organisation > microfilament network > actin polymerisation > Arp2/3 actin polymerization initiation complex
